Organism: Homo sapiens

Components:
1. PPA1 (Inorganic pyrophosphatase, UniProt Q15181)
2. HADH (Hydroxyacyl-coenzyme A dehydrogenase, mitochondrial, UniProt Q16836)
3. PPP1R14B (Protein phosphatase 1 regulatory subunit 14B, UniProt Q96C90)

hu.MAP: huMAP3_13343.1
Evidence: machine learning method evidence used in automatic assertion (ECO:0008004)

Complex: Predicted complex HADH-PPA1-PPP1R14B
Complex Portal accession: CPX-15462